Phenylacetate degradation in Streptomyces sporangiiformans

Class: Aromatic compound metabolism. Proteins placed by automatic annotation (unreviewed entries).

Member: phenylacetate--CoA ligase (EC 6.2.1.30). Genes: paaF (FGD71_001545, A0A505DS12)
  2-phenylacetate + ATP + CoA = phenylacetyl-CoA + AMP + diphosphate [RHEA:20956]
